Organism: Daucus carota
Source: PlantRegMap
Method: promoter scan with the factor's binding motif, no further support

Genes with the motif in their promoter (597):
DCAR_000127, DCAR_000582, DCAR_000663, DCAR_000671, DCAR_000693, DCAR_000729, DCAR_000761, DCAR_000802, DCAR_000866, DCAR_000899, DCAR_000917, DCAR_000926, DCAR_000940, DCAR_001021, DCAR_001034, DCAR_001099, DCAR_001307, DCAR_001451, DCAR_001526, DCAR_001531, DCAR_001572, DCAR_001599, DCAR_001645, DCAR_001651, DCAR_001655,
DCAR_001745, DCAR_001757, DCAR_001763, DCAR_001843, DCAR_001866, DCAR_001996, DCAR_002231, DCAR_002280, DCAR_002328, DCAR_002346, DCAR_002350, DCAR_002366, DCAR_002438, DCAR_002489, DCAR_002759, DCAR_002773, DCAR_002914, DCAR_002924, DCAR_002940, DCAR_003025, DCAR_003075, DCAR_003115, DCAR_003147, DCAR_003153, DCAR_003195,
DCAR_003197, DCAR_003225, DCAR_003233, DCAR_003306, DCAR_003326, DCAR_003336, DCAR_003432, DCAR_003497, DCAR_003549, DCAR_003601, DCAR_003611, DCAR_003690, DCAR_003723, DCAR_003755, DCAR_003829, DCAR_004053, DCAR_004097, DCAR_004128, DCAR_004243, DCAR_004356, DCAR_004738, DCAR_004989, DCAR_005038, DCAR_005135, DCAR_005189,
DCAR_005256, DCAR_005353, DCAR_005438, DCAR_005535, DCAR_005553, DCAR_005631, DCAR_005678, DCAR_005686, DCAR_005699, DCAR_005764, DCAR_005850, DCAR_005945, DCAR_006044, DCAR_006084, DCAR_006123, DCAR_006142, DCAR_006178, DCAR_006289, DCAR_006296, DCAR_006298, DCAR_006355, DCAR_006426, DCAR_006480, DCAR_006504, DCAR_006540,
DCAR_006624, DCAR_006672, DCAR_006675, DCAR_006689, DCAR_006708, DCAR_006731, DCAR_006846, DCAR_006848, DCAR_006950, DCAR_006970, DCAR_007012, DCAR_007057, DCAR_007169, DCAR_007242, DCAR_007329, DCAR_007348, DCAR_007378, DCAR_007479, DCAR_007565, DCAR_007584, DCAR_007665, DCAR_007673, DCAR_007720, DCAR_007767, DCAR_007817,
DCAR_007857, DCAR_007861, DCAR_007865, DCAR_008027, DCAR_008043, DCAR_008051, DCAR_008070, DCAR_008160, DCAR_008246, DCAR_008247, DCAR_008251, DCAR_008297, DCAR_008300, DCAR_008449, DCAR_008505, DCAR_008569, DCAR_008605, DCAR_008679, DCAR_008747, DCAR_008770, DCAR_008813, DCAR_008841, DCAR_008903, DCAR_008995, DCAR_009043,
DCAR_009065, DCAR_009073, DCAR_009330, DCAR_009345, DCAR_009401, DCAR_009403, DCAR_009408, DCAR_009412, DCAR_009428, DCAR_009534, DCAR_009591, DCAR_009619, DCAR_009695, DCAR_009719, DCAR_009728, DCAR_009789, DCAR_009790, DCAR_009909, DCAR_009912, DCAR_009951, DCAR_009984, DCAR_010165, DCAR_010191, DCAR_010195, DCAR_010282,
DCAR_010296, DCAR_010297, DCAR_010524, DCAR_010542, DCAR_010574, DCAR_010644, DCAR_010649, DCAR_010737, DCAR_010820, DCAR_010842, DCAR_010846, DCAR_010855, DCAR_011039, DCAR_011040, DCAR_011069, DCAR_011194, DCAR_011220, DCAR_011262, DCAR_011313, DCAR_011328, DCAR_011351, DCAR_011437, DCAR_011517, DCAR_011625, DCAR_011645,
DCAR_011723, DCAR_011738, DCAR_011780, DCAR_011783, DCAR_011785, DCAR_011797, DCAR_011823, DCAR_011831, DCAR_011853, DCAR_011929, DCAR_011944, DCAR_012040, DCAR_012193, DCAR_012222, DCAR_012275, DCAR_012335, DCAR_012367, DCAR_012387, DCAR_012398, DCAR_012402, DCAR_012485, DCAR_012492, DCAR_012511, DCAR_012666, DCAR_012683,
DCAR_012717, DCAR_012781, DCAR_012788, DCAR_012812, DCAR_012842, DCAR_012904, DCAR_013029, DCAR_013061, DCAR_013156, DCAR_013166, DCAR_013176, DCAR_013291, DCAR_013419, DCAR_013462, DCAR_013483, DCAR_013529, DCAR_013596, DCAR_013619, DCAR_013713, DCAR_013729, DCAR_013815, DCAR_013822, DCAR_014025, DCAR_014032, DCAR_014117,
DCAR_014144, DCAR_014252, DCAR_014313, DCAR_014365, DCAR_014403, DCAR_014488, DCAR_014522, DCAR_014545, DCAR_014576, DCAR_014589, DCAR_014592, DCAR_014622, DCAR_014837, DCAR_014887, DCAR_014968, DCAR_014989, DCAR_015014, DCAR_015278, DCAR_015311, DCAR_015389, DCAR_015440, DCAR_015487, DCAR_015610, DCAR_015646, DCAR_015891,
DCAR_015905, DCAR_015940, DCAR_015948, DCAR_015978, DCAR_015980, DCAR_015999, DCAR_016113, DCAR_016131, DCAR_016197, DCAR_016241, DCAR_016312, DCAR_016458, DCAR_016466, DCAR_016476, DCAR_016556, DCAR_016572, DCAR_016661, DCAR_016722, DCAR_016741, DCAR_016816, DCAR_016845, DCAR_016850, DCAR_016870, DCAR_016895, DCAR_016987,
DCAR_017015, DCAR_017051, DCAR_017117, DCAR_017180, DCAR_017249, DCAR_017255, DCAR_017382, DCAR_017388, DCAR_017396, DCAR_017397, DCAR_017443, DCAR_017476, DCAR_017503, DCAR_017582, DCAR_017628, DCAR_017635, DCAR_017697, DCAR_017859, DCAR_017956, DCAR_017970, DCAR_017979, DCAR_018037, DCAR_018186, DCAR_018197, DCAR_018258,
DCAR_018336, DCAR_018363, DCAR_018442, DCAR_018496, DCAR_018602, DCAR_018631, DCAR_018781, DCAR_019116, DCAR_019136, DCAR_019167, DCAR_019176, DCAR_019205, DCAR_019256, DCAR_019378, DCAR_019451, DCAR_019485, DCAR_019529, DCAR_019560, DCAR_019576, DCAR_019580, DCAR_019606, DCAR_019607, DCAR_019810, DCAR_019852, DCAR_019866,
DCAR_019913, DCAR_019925, DCAR_019946, DCAR_019961, DCAR_020009, DCAR_020073, DCAR_020090, DCAR_020110, DCAR_020124, DCAR_020165, DCAR_020207, DCAR_020234, DCAR_020320, DCAR_020348, DCAR_020443, DCAR_020619, DCAR_020707, DCAR_020726, DCAR_020746, DCAR_020751, DCAR_020778, DCAR_021003, DCAR_021145, DCAR_021201, DCAR_021239,
DCAR_021250, DCAR_021288, DCAR_021307, DCAR_021445, DCAR_021451, DCAR_021515, DCAR_021543, DCAR_021583, DCAR_021615, DCAR_021725, DCAR_021751, DCAR_021825, DCAR_021861, DCAR_021881, DCAR_021896, DCAR_021907, DCAR_021911, DCAR_021922, DCAR_022022, DCAR_022028, DCAR_022039, DCAR_022076, DCAR_022079, DCAR_022164, DCAR_022182,
DCAR_022197, DCAR_022199, DCAR_022202, DCAR_022204, DCAR_022206, DCAR_022208, DCAR_022210, DCAR_022212, DCAR_022214, DCAR_022216, DCAR_022219, DCAR_022221, DCAR_022223, DCAR_022231, DCAR_022239, DCAR_022241, DCAR_022301, DCAR_022302, DCAR_022333, DCAR_022358, DCAR_022470, DCAR_022487, DCAR_022583, DCAR_022628, DCAR_022700,
DCAR_022757, DCAR_022764, DCAR_022826, DCAR_022904, DCAR_022937, DCAR_022954, DCAR_022979, DCAR_023030, DCAR_023040, DCAR_023178, DCAR_023296, DCAR_023360, DCAR_023390, DCAR_023394, DCAR_023458, DCAR_023615, DCAR_023625, DCAR_023678, DCAR_023679, DCAR_023907, DCAR_023978, DCAR_023985, DCAR_024000, DCAR_024002, DCAR_024022,
DCAR_024129, DCAR_024171, DCAR_024256, DCAR_024276, DCAR_024289, DCAR_024306, DCAR_024421, DCAR_024427, DCAR_024455, DCAR_024463, DCAR_024478, DCAR_024573, DCAR_024631, DCAR_024749, DCAR_024771, DCAR_024813, DCAR_024857, DCAR_024896, DCAR_024965, DCAR_024969, DCAR_025103, DCAR_025152, DCAR_025196, DCAR_025200, DCAR_025274,
DCAR_025367, DCAR_025378, DCAR_025488, DCAR_025518, DCAR_025519, DCAR_025540, DCAR_025550, DCAR_025583, DCAR_025633, DCAR_025828, DCAR_025881, DCAR_025884, DCAR_025887, DCAR_025902, DCAR_025917, DCAR_026006, DCAR_026058, DCAR_026103, DCAR_026136, DCAR_026213, DCAR_026247, DCAR_026264, DCAR_026289, DCAR_026307, DCAR_026395,
DCAR_026407, DCAR_026414, DCAR_026421, DCAR_026447, DCAR_026661, DCAR_026887, DCAR_026958, DCAR_026962, DCAR_027025, DCAR_027056, DCAR_027146, DCAR_027180, DCAR_027428, DCAR_027657, DCAR_027677, DCAR_027679, DCAR_027702, DCAR_027726, DCAR_027778, DCAR_027795, DCAR_028007, DCAR_028016, DCAR_028029, DCAR_028043, DCAR_028140,
DCAR_028160, DCAR_028201, DCAR_028276, DCAR_028391, DCAR_028426, DCAR_028433, DCAR_028447, DCAR_028455, DCAR_028511, DCAR_028548, DCAR_028557, DCAR_028712, DCAR_028720, DCAR_028766, DCAR_028777, DCAR_028942, DCAR_028981, DCAR_029126, DCAR_029186, DCAR_029211, DCAR_029287, DCAR_029293, DCAR_029333, DCAR_029334, DCAR_029366,
DCAR_029598, DCAR_029620, DCAR_029684, DCAR_029692, DCAR_029705, DCAR_029723, DCAR_029727, DCAR_029761, DCAR_029881, DCAR_029886, DCAR_029917, DCAR_029954, DCAR_029955, DCAR_030056, DCAR_030218, DCAR_030226, DCAR_030245, DCAR_030278, DCAR_030302, DCAR_030389, DCAR_030396, DCAR_030440, DCAR_030442, DCAR_030541, DCAR_030555,
DCAR_030687, DCAR_030701, DCAR_030739, DCAR_030760, DCAR_030857, DCAR_030915, DCAR_030918, DCAR_030955, DCAR_030962, DCAR_031146, DCAR_031182, DCAR_031193, DCAR_031281, DCAR_031405, DCAR_031434, DCAR_031498, DCAR_031675, DCAR_031992, DCAR_032025, DCAR_032204, DCAR_032377, DCAR_032551

Regulon: DCAR_006652 targets
